Organism: Setaria italica

Inferred computationally, by protein orthology, from the curated rice pathway; names of forms and residue numbers follow that pathway's proteins.

Steps:

(1) sucrose+sucrose->1-kestotriose+beta-D-glucose
Inputs: 2 Suc
Outputs: 1-kestotriose + beta-D-glucose
Location: cytosol
Enzyme or catalyst: beta-fructofuranosidase, sucrose 1F-fructosyltransferase activity (EC 2.4.1.99)
Where:
  Suc = sucrose
  1-kestotriose = 1-kestose
  beta-D-glucose = D-glucopyranose
  beta-fructofuranosidase = any of LOC101769910, LOC101769822

Genes (2): LOC101769822, LOC101769910

Name of the pathway: Fructan biosynthesis
Plant Reactome R-SIT-1119360; GO: fructan biosynthetic process (GO:0010146)

Part of: Carbohydrate metabolism